Transport, Outer Membrane Porin in Provencibacterium massiliense Marseille P2780
Subsystem of EMBL GEMs Provencibacterium massiliense Marseille P2780, a genome-scale metabolic model of Provencibacterium massiliense Marseille P2780. It holds 19 reactions and 1 gene.
The model file names no subsystems; reactions are grouped by the subsystem or pathway that their identifiers have in BiGG, VMH, KEGG or MetaCyc, so a group may be only a fragment of its pathway.

reaction | equation | compartment | EC | gene rule | PMID
LalaDgluMdap (tripeptide) transport via diffusion (extracellular to periplasm) | L-alanine-D-glutamate-meso-2,6-diaminoheptanedioate [extracellular space] <=> L-alanine-D-glutamate-meso-2,6-diaminoheptanedioate [periplasm] | several | - | - | -
N-Acetyl-D-glucosamine transport via diffusion (extracellular to periplasm) | N-Acetyl-D-glucosamine [extracellular space] <=> N-Acetyl-D-glucosamine [periplasm] | several | - | - | -
Adenine transport via diffusion (extracellular to periplasm) | Adenine [extracellular space] <=> Adenine [periplasm] | several | - | - | -
GlcNAc-anhMurNAc transport via diffusion (extracellular to periplasm) | N-Acetyl-D-glucosamine(anhydrous)N-Acetylmuramic acid [extracellular space] <=> N-Acetyl-D-glucosamine(anhydrous)N-Acetylmuramic acid [periplasm] | several | - | - | -
Cadmium (Cd+2) transport via diffusion (extracellular to periplasm) | Cadmium [extracellular space] <=> Cadmium [periplasm] | several | - | - | -
Copper (Cu+2) transport via diffusion (extracellular to periplasm) | Cu2+ [extracellular space] <=> Cu2+ [periplasm] | several | - | - | -
L-cysteine transport via diffusion (extracellular to periplasm) | L-Cysteine [extracellular space] <=> L-Cysteine [periplasm] | several | - | - | -
D-Alanine transport via diffusion (extracellular to periplasm) | D-Alanine [extracellular space] <=> D-Alanine [periplasm] | several | - | - | -
D-arabinose transport via diffusion (extracellular to periplasm) | D Arabinose [extracellular space] <=> D Arabinose [periplasm] | several | - | WP_079698596.1 | -
Glucose transport via diffusion (extracellular to periplasm) | D-Glucose [extracellular space] <=> D-Glucose [periplasm] | several | - | - | -
H2O transport via diffusion (extracellular to periplasm) | H2O [extracellular space] <=> H2O [periplasm] | several | - | none (spontaneous) | -
Potassium transport via diffusion (extracellular to periplasm) | Potassium [extracellular space] <=> Potassium [periplasm] | several | - | - | -
Lactose transport via diffusion (extracellular to periplasm) | Lactose [extracellular space] <=> Lactose [periplasm] | several | - | - | -
Magnesium (Mg+2) transport via diffusion (extracellular to periplasm) | Magnesium [extracellular space] <=> Magnesium [periplasm] | several | - | - | -
Ammonia transport via diffusion (extracellular to periplasm) | Ammonium [extracellular space] <=> Ammonium [periplasm] | several | - | none (spontaneous) | -
L-proline transport via diffusion (extracellular to periplasm) | L-Proline [extracellular space] <=> L-Proline [periplasm] | several | - | - | -
Psicoselysine transporter via diffusion (extracellular) | Psicoselysine [extracellular space] <=> Psicoselysine [periplasm] | several | - | - | -
Putrescine transport via diffusion (extracellular to periplasm) | Putrescine [extracellular space] <=> Putrescine [periplasm] | several | - | - | -
Zinc (Zn+2) transport via diffusion (extracellular to periplasm) | Zinc [extracellular space] <=> Zinc [periplasm] | several | - | - | -